Glycine biosynthesis in Levilactobacillus suantsaiihabitans

Class: Amino-acid biosynthesis. Proteins placed by automatic annotation (unreviewed entries).

Sub-pathway: glycine from L-serine
Step 1 of 1: glycine hydroxymethyltransferase (EC 2.1.2.1). Genes: glyA (EGT51_04870, A0A4Z0J905)
  (6R)-5,10-methylene-5,6,7,8-tetrahydrofolate + glycine + H2O = (6S)-5,6,7,8-tetrahydrofolate + L-serine [RHEA:15481]
